# Lipid metabolism > glycerolipid biosynthesis > phosphatidylethanolamine > mitochondrial phosphatidylserine decarboxylation pathway > phosphatidylserine-transfer-dependent route > UPS2-Mdm35 phospholipid transfer complex > component Mdm35

Organism: Cenchrus purpureus
Source: MapMan bin assignment (PLAZA 5.0)

Genes assigned to this bin (1):
- GWHGAORA063826

Identifier: 5.2.4.3.1.1.2
Parent bin: Lipid metabolism > glycerolipid biosynthesis > phosphatidylethanolamine > mitochondrial phosphatidylserine decarboxylation pathway > phosphatidylserine-transfer-dependent route > UPS2-Mdm35 phospholipid transfer complex
